Alternative pathway of fetal androgen synthesis
Organism: Gallus gallus. WikiPathways WP4524.
This pathway was inferred from Homo sapiens pathway WP4524.gpml (WP4524_r140870) with a 96.0% conversion rate.
Classified as: altered steroid biosynthetic pathway; steroid hormone metabolic pathway; altered isoprenoid biosynthetic pathway; steroid metabolic pathway; steroid hormone biosynthetic pathway; cholesterol metabolic pathway; testosterone biosynthetic pathway; steroid inherited metabolic disorder; disease pathway

The development of sexual organs in humans is still not completely understood at the molecular level, controlled through the chromosomal difference between men and women. Steroids related to sexual development can have a temporary or permanent effects. Androgens are the leading compounds differentiating between (among other sexual organs) the internal and external genitalia of men.
Next to the classical pathway of androgen synthesis (see WP4523), alternative pathways are known, which make use of either selective expression patterns of isoenzymes or alternate enzymes. As an alternative, a so called 'backdoor pathway', which can create dihydrotestosterone (DHT), skipping testosterone. Several enzymes between the classical and backdoor pathway are shared, however the later one utilizes one unique enzyme, 3-alpha hydroxysteroid dehydrogenase 3 (gene: AKR1C2). Even though the relevance of this backdoor pathway for humans is not completely clear yet, mutations in the human AKR1C2 gene can lead to disordered sexual differentiation. This finding would indicate that both the classical and the alternative pathway are needed for normal development of male genitalia in humans.
For more information on androgens, see Hiort 2013 ), and for more information on the disease linked to this pathway, please visit Chapter 37 of the book of Blau (ISBN 3642403360 (978-3642403361)).

Interactions:
- CYP17A1 {Ox} modifies CYP17A1 {R} (catalysed by POR; Rhea 24041; PMID 19661994)
- Cholesterol is converted to Pregnenolone (catalysed by CYP11A1:STAR complex; Rhea 35740; PMID 1238395, 21159775, 21636783, 7217084)
- Pregnenolone is converted to 17-Hydroxypregnenolone (catalysed by CYP17A1 {R}; Rhea 50237; PMID 26668369, 9452426, 19661994, 11329262)
- Pregnenolone is converted to Progesterone (catalysed by HSD3B1; Rhea 24077)
- 17-Hydroxypregnenolone is converted to DHEA (catalysed by CYB5A:CYP17A1 {R} complex; Rhea 50245; PMID 26668369, 26587646, 26976652, 27339894)
- 17-Hydroxypregnenolone is converted to 17-hydroxyprogesterone (catalysed by HSD3B1; Rhea 24077; Specific Rhea for this reaction is not available at the moment; added Rhea for compounds classes reaction)
- DHEA is converted to Androstenedione (catalysed by HSD3B1)
- Androstenedione is converted to Testosterone (catalysed by HSD17B3; linked disease: 17-beta-hydroxysteroid dehydrogenase deficiency; Rhea 14983; PMID 10998348, 25577493, 16216911)
- Androstenedione is converted to Androstanedione (Rhea 50817; PMID 26855069)
- Testosterone is converted to Dihydrotestosterone (DHT) (catalysed by SRD5A2; linked disease: 5-alpha-reductase type II deficiency; Rhea 50822; PMID 2339109, 26855069, 10898110)
- Androstanedione + NAD+ is converted to Dihydrotestosterone (DHT) + NADH (Rhea 41993; PMID 11294878, 12917011)
- Androstanedione + NADP+ is converted to Dihydrotestosterone (DHT) + NADPH (Rhea 42121; PMID 10998348, 16216911, 25577493)
- 17-hydroxyprogesterone is converted to Androstenedione (catalysed by CYP17A1 {R}; Rhea 14754; PMID 26668369, 17386955, 18707589)
- 17-hydroxyprogesterone is converted to Androstenedione (catalysed by CYP17A1 {R}; dashed line)
- 17-hydroxyprogesterone is converted to 17-hydroxydihydroprogesterone (catalysed by SRD5A2; **No Rhea available)
- 17-hydroxydihydroprogesterone is converted to 17-hydroxyallopregnanolone + 46,XY sex reversal 8 (catalysed by AKR1B10; **No Rhea available)
- 17-hydroxyallopregnanolone is converted to Androsterone (catalysed by (POR, CYP17A1); **No Rhea available)
- Androsterone + NADP+ is converted to Androstanedione + NADPH (catalysed by AKR1B10; linked disease: 3-alpha-hydroxysteroid dehydrogenase deficiency; Rhea 20378; PMID 10998348)
- Androsterone + NAD+ is converted to Androstanedione + NADH (catalysed by AKR1B10; linked disease: 3-alpha-hydroxysteroid dehydrogenase deficiency; Rhea 20382; PMID 10998348, 11294878, 11360992)
- Androsterone is converted to Androstanediol (catalysed by HSD17B3; linked disease: 17-beta-hydroxysteroid dehydrogenase deficiency; **No Rhea available)
- Androstanediol is converted to Dihydrotestosterone (DHT) (catalysed by RODH:AKR1B10 complex)
- Progesterone is converted to 17-hydroxyprogesterone (catalysed by CYP17A1 {R}; Rhea 46309; PMID 26668369, 14640697, 21586563, 9452426)
- Progesterone is converted to Androst-4-ene- 3,17-dione (catalysed by CYP17A1 {R}; Rhea 14754)
- CYP17A1 leads to 17,20-lyase deficiency (dashed line)
- (POR, CYP17A1) leads to P450 oxidoreductase deficiency (dashed line)
- AKR1B10 leads to 3-alpha-hydroxysteroid dehydrogenase deficiency (dashed line)

Genes and proteins (9): CYP11A1, CYB5A, HSD3B1, STAR, AKR1B10, SRD5A2, CYP17A1, HSD17B3, POR

Metabolites: Dihydrotestosterone (DHT) (CHEBI:16330), Pregnenolone (CHEBI:16581), Androsterone (CHEBI:16032), 17-hydroxyallopregnanolone (CHEBI:11909), DHEA (CHEBI:28689), 17-Hydroxypregnenolone (Wikidata Q2064889), 17-hydroxyprogesterone (HMDB0000374), NADP+ (CHEBI:58349), 17-hydroxydihydroprogesterone (CHEBI:36723), NADPH (CHEBI:57783), Androstanedione (CHEBI:15994), Androstenedione (CHEBI:16422), Androst-4-ene- 3,17-dione (CHEBI:16422), Progesterone (CHEBI:17026), Cholesterol (CHEBI:16113), NAD+ (CHEBI:57540), Testosterone (CHEBI:17347), Androstanediol (CHEBI:27727), NADH (CHEBI:57945)

Notes on components:
- HSD3B1: Aka HSD3B2; 3 beta-hydroxysteroid dehydrogenase type II
- AKR1B10: Responsible protein found through Rhea (not part of Blau book)
- POR: Function:"This enzyme is required for electron transfer from NADP to cytochrome P450 in microsomes" [https://www.uniprot.org/uniprot/P16435]
- CYP17A1 {R}: Function:"Conversion of pregnenolone and progesterone to their 17-alpha-hydroxylated products and subsequently to dehydroepiandrosterone (DHEA) and androstenedione. Catalyzes both the 17-alpha-hydroxylation and the 17,20-lyase reaction. Involved in sexual development during fetal life and at puberty" [https://www.uniprot.org/uniprot/P05093]
Literature for components:
- Dihydrotestosterone (DHT): PMID 164477
- CYP11A1: PMID 7217084, 21159775
- CYB5A: PMID 26587646, 9452426
- SRD5A2: PMID 23800242
- 17-hydroxyprogesterone: PMID 26668369
- Androstenedione: PMID 26668369
- Testosterone: PMID 164477
- HSD17B3: PMID 16216911, 25577493
- CYP17A1 {R}: PMID 26668369, 26587646, 9452426
- CYP17A1 {R}: PMID 18707589
- CYP17A1 {R}: PMID 17386955, 18707589
References:
- Kolar NW et al. (2007) Functional expression and characterisation of human cytochrome P45017alpha in Pichia pastoris. J Biotechnol. PMID 17386955
- Pechurskaya TA et al. (2008) Engineering, expression, and purification of "soluble" human cytochrome P45017alpha and its functional characterization. Biochemistry (Mosc). PMID 18707589
- Flück CE et al. (2011) Why boys will be boys: two pathways of fetal testicular androgen biosynthesis are needed for male sexual differentiation. Am J Hum Genet. PMID 21802064
- Yoshimoto FK et al. (2016) Mechanism of 17α,20-Lyase and New Hydroxylation Reactions of Human Cytochrome P450 17A1: 18O LABELING AND OXYGEN SURROGATE EVIDENCE FOR A ROLE OF A PERFERRYL OXYGEN. J Biol Chem. PMID 27339894
- Goldstein JL et al. (1975) Genetic and hormonal control of male sexual differentiation. J Cell Physiol. PMID 164477
- Engeli RT et al. . PMID 26545797
- Shafqat N et al. (2003) Expanded substrate screenings of human and Drosophila type 10 17beta-hydroxysteroid dehydrogenases (HSDs) reveal multiple specificities in bile acid and steroid hormone metabolism: characterization of multifunctional 3alpha/7alpha/7beta/17beta/20beta/21-HSD. Biochem J. PMID 12917011
- Hanukoglu I et al. (1981) Adrenal mitochondrial cytochrome P-450scc. Cholesterol and adrenodoxin interactions at equilibrium and during turnover. J Biol Chem. PMID 7217084
- Mast N et al. (2011) Structural basis for three-step sequential catalysis by the cholesterol side chain cleavage enzyme CYP11A1. J Biol Chem. PMID 21159775
- Simonov AN et al. (2015) Mechanistic Scrutiny Identifies a Kinetic Role for Cytochrome b5 Regulation of Human Cytochrome P450c17 (CYP17A1, P450 17A1). PLoS One. PMID 26587646
- Penning TM et al. (2000) Human 3alpha-hydroxysteroid dehydrogenase isoforms (AKR1C1-AKR1C4) of the aldo-keto reductase superfamily: functional plasticity and tissue distribution reveals roles in the inactivation and formation of male and female sex hormones. Biochem J. PMID 10998348
- Fouad Mansour M et al. (2016) Characterization of 5α-reductase activity and isoenzymes in human abdominal adipose tissues. J Steroid Biochem Mol Biol. PMID 26855069
- Geissler WM et al. (1994) Male pseudohermaphroditism caused by mutations of testicular 17 beta-hydroxysteroid dehydrogenase 3. Nat Genet. PMID 8075637
- Strushkevich N et al. (2011) Structural basis for pregnenolone biosynthesis by the mitochondrial monooxygenase system. Proc Natl Acad Sci U S A. PMID 21636783
- Sandee D et al. (2011) High-yield expression of a catalytically active membrane-bound protein: human P450 oxidoreductase. Endocrinology. PMID 21586563
- Guengerich FP et al. (2009) Measurement of cytochrome P450 and NADPH-cytochrome P450 reductase. Nat Protoc. PMID 19661994
- Hiort O (2013) The differential role of androgens in early human sex development. BMC Med. PMID 23800242
- Munro AW et al. (2001) Determination of the redox properties of human NADPH-cytochrome P450 reductase. Biochemistry. PMID 11329262
- Andersson S et al. (1990) Structural and biochemical properties of cloned and expressed human and rat steroid 5 alpha-reductases. Proc Natl Acad Sci U S A. PMID 2339109
- Chetyrkin SV et al. (2001) Further characterization of human microsomal 3alpha-hydroxysteroid dehydrogenase. Arch Biochem Biophys. PMID 11360992
- Bhatt MR et al. (2017) Role of cytochrome b5 in the modulation of the enzymatic activities of cytochrome P450 17α-hydroxylase/17,20-lyase (P450 17A1). J Steroid Biochem Mol Biol. PMID 26976652
- Mast N et al. (2003) Broad substrate specificity of human cytochrome P450 46A1 which initiates cholesterol degradation in the brain. Biochemistry. PMID 14640697
- Chetyrkin SV et al. (2001) Characterization of a novel type of human microsomal 3alpha -hydroxysteroid dehydrogenase: unique tissue distribution and catalytic properties. J Biol Chem. PMID 11294878
- Mak PJ et al. (2015) Unveiling the crucial intermediates in androgen production. Proc Natl Acad Sci U S A. PMID 26668369
- Weber S et al. (2015) Aldo-keto Reductase 1B15 (AKR1B15): a mitochondrial human aldo-keto reductase with activity toward steroids and 3-keto-acyl-CoA conjugates. J Biol Chem. PMID 25577493
- Blau, Nenad et al. (2014) Physician's Guide to the Diagnosis, Treatment, and Follow-Up of Inherited Metabolic Diseases ISBN 978-3-642-40337-8. ISBN 9783642403361
- Moore RJ et al. (1975) Diminished 5alpha-reductase activity in extracts of fibroblasts cultured from patients with familial incomplete male pseudohermaphroditism, type 2. J Biol Chem. PMID 240819
- Makridakis NM et al. (2000) Biochemical and pharmacogenetic dissection of human steroid 5 alpha-reductase type II. Pharmacogenetics. PMID 10898110
- Wilson JD (1975) Dihydrotestosterone formation in cultured human fibroblasts. Comparison of cells from normal subjects and patients with familial incomplete male pseudohermaphroditism, Type 2. J Biol Chem. PMID 1123350
- Burstein S et al. (1975) Mass spectrometric study of the enzymatic conversion of cholesterol to (22R)-22-hydroxycholesterol, (20R,22R)-20,22-dihydroxycholesterol, and pregnenolone, and of (22R)-22-hydroxycholesterol to the lgycol and pregnenolone in bovine adrenocortical preparations. Mode of oxygen incorporation. J Biol Chem. PMID 1238395
- Mindnich R et al. (2005) Androgen metabolism via 17beta-hydroxysteroid dehydrogenase type 3 in mammalian and non-mammalian vertebrates: comparison of the human and the zebrafish enzyme. J Mol Endocrinol. PMID 16216911
- Auchus RJ et al. (1998) Cytochrome b5 augments the 17,20-lyase activity of human P450c17 without direct electron transfer. J Biol Chem. PMID 9452426